CYTH3: predicted functional interactions
Reactome functional interaction network. Organism: Homo sapiens.

CYTH3 has a predicted functional interaction (classifier score) with CYTH1 (0.96).